# Mismatch repair - Empedobacter brevis
KEGG pathway ebv03430
Organism: Empedobacter brevis (Prokaryotes > Bacteria > Bacteroidota > Empedobacter)
Projected from a reference pathway through KEGG orthologs, so not all of it need apply to this organism.
Class: Genetic Information Processing > Replication and repair

[Genes]
mutS (F0358_08610): DNA mismatch repair protein MutS [K03555]
F0358_11840: DNA mismatch repair protein MutS [K07456]
mutL (F0358_08390): DNA mismatch repair endonuclease MutL [K03572]
F0358_00435: ATP-dependent helicase [K03657; EC 5.6.2.4]
F0358_12555: AAA family ATPase [K03657; EC 5.6.2.4]
recJ (F0358_05675): single-stranded-DNA-specific exonuclease RecJ [K07462; EC 3.1.-.-]
ssb (F0358_03715): single-stranded DNA-binding protein [K03111]
F0358_14825: single-stranded DNA-binding protein [K03111]
F0358_16485: single-stranded DNA-binding protein [K03111]
dnaE (F0358_02845): DNA polymerase III subunit alpha [K02337; EC 2.7.7.7]
dnaN (F0358_01285): DNA polymerase III subunit beta [K02338; EC 2.7.7.7]
dnaX (F0358_07315): DNA polymerase III subunit gamma/tau [K02343; EC 2.7.7.7]
holA (F0358_10175): DNA polymerase III subunit delta [K02340; EC 2.7.7.7]
F0358_03825: AAA family ATPase [K02341; EC 2.7.7.7]
F0358_08415: DNA polymerase III subunit epsilon [K02342; EC 2.7.7.7]
F0358_12595: 3'-5' exonuclease [K02342; EC 2.7.7.7]
F0358_12690: 3'-5' exonuclease [K02342; EC 2.7.7.7]
ligA (F0358_13645): NAD-dependent DNA ligase LigA [K01972; EC 6.5.1.2]
